Methylamine degradation in Chitinophaga arvensicola

Class: One-carbon metabolism. Proteins placed by automatic annotation (unreviewed entries).

Other members. Genes: SAMN04488122_5187 (A0A1I0S9L5)
